Protein homeostasis > autophagy > phagophore expansion > ATG12-ATG5-ATG16 conjugation system > regulatory factor (ATG16)
Lotus japonicus, MapMan bin assignment (PLAZA 5.0)

Identifier: 19.3.3.3.3
Parent bin: Protein homeostasis > autophagy > phagophore expansion > ATG12-ATG5-ATG16 conjugation system

Genes assigned to this bin (2):
- Lj1g0006305
- Lj4g0023649
